# Valine, leucine and isoleucine biosynthesis - Cronobacter turicensis
KEGG pathway ctu00290
Organism: Cronobacter turicensis (Prokaryotes > Bacteria > Enterobacteria > Cronobacter)
The steps and any description are KEGG's general ones. This genome's genes are matched to them by orthology.
Class: Metabolism > Amino acid metabolism

Valine/isoleucine biosynthesis, pyruvate => valine / 2-oxobutanoate => isoleucine (module M00019, complete in this genome):
(1) Pyruvate => (S)-2-Acetolactate. (S)-2-Acetolactate + CO2 <=> 2 Pyruvate (R00226, EC 2.2.1.6). Catalysed by acetolactate synthase I/II/III large subunit: ilvG (CTU_02070), ilvI (CTU_07110), budB (CTU_29870); acetolactate synthase I/III small subunit: ilvH (CTU_07120); acetolactate synthase II small subunit: ilvM (CTU_02080).
(2) (S)-2-Acetolactate <=> 3-Hydroxy-3-methyl-2-oxobutanoic acid (R05071, EC 1.1.1.86). Catalysed by ketol-acid reductoisomerase: ilvC (CTU_02130).
(3) 3-Hydroxy-3-methyl-2-oxobutanoic acid <=> (R)-2,3-Dihydroxy-3-methylbutanoate. (R)-2,3-Dihydroxy-3-methylbutanoate + NADP+ <=> 3-Hydroxy-3-methyl-2-oxobutanoic acid + NADPH + H+ (R04440, EC 1.1.1.86). Catalysed by ketol-acid reductoisomerase: ilvC.
  Alternative to steps 2-3: (S)-2-Acetolactate => (R)-2,3-Dihydroxy-3-methylbutanoate. (R)-2,3-Dihydroxy-3-methylbutanoate + NADP+ <=> (S)-2-Acetolactate + NADPH + H+ (R04439, EC 1.1.1.86). Catalysed by ketol-acid reductoisomerase: ilvC.
(4) (R)-2,3-Dihydroxy-3-methylbutanoate => 3-Methyl-2-oxobutanoic acid. (R)-2,3-Dihydroxy-3-methylbutanoate <=> 3-Methyl-2-oxobutanoic acid + H2O (R04441, EC 4.2.1.9). Catalysed by dihydroxy-acid dehydratase: ilvD (CTU_02100), ilvD (CTU_06580).
(5) 3-Methyl-2-oxobutanoic acid => L-Valine. L-Valine + 2-Oxoglutarate <=> 3-Methyl-2-oxobutanoic acid + L-Glutamate (R01214, EC 2.6.1.42). Catalysed by branched-chain amino acid aminotransferase: ilvE (CTU_02090).
(6) New starting compound: 2-Oxobutanoate => (S)-2-Aceto-2-hydroxybutanoate. Pyruvate + 2-Oxobutanoate <=> (S)-2-Aceto-2-hydroxybutanoate + CO2 (R08648, EC 2.2.1.6). Catalysed by acetolactate synthase I/II/III large subunit: ilvG, ilvI, budB; acetolactate synthase I/III small subunit: ilvH; acetolactate synthase II small subunit: ilvM.
(7) (S)-2-Aceto-2-hydroxybutanoate <=> (R)-3-Hydroxy-3-methyl-2-oxopentanoate (R05069, EC 1.1.1.86). Catalysed by ketol-acid reductoisomerase: ilvC.
(8) (R)-3-Hydroxy-3-methyl-2-oxopentanoate <=> (R)-2,3-Dihydroxy-3-methylpentanoate. (R)-2,3-Dihydroxy-3-methylpentanoate + NADP+ <=> (R)-3-Hydroxy-3-methyl-2-oxopentanoate + NADPH + H+ (R05068, EC 1.1.1.86). Catalysed by ketol-acid reductoisomerase: ilvC.
(9) (R)-2,3-Dihydroxy-3-methylpentanoate => (S)-3-Methyl-2-oxopentanoic acid. (R)-2,3-Dihydroxy-3-methylpentanoate <=> (S)-3-Methyl-2-oxopentanoic acid + H2O (R05070, EC 4.2.1.9). Catalysed by dihydroxy-acid dehydratase: ilvD.
(10) (S)-3-Methyl-2-oxopentanoic acid => L-Isoleucine. L-Isoleucine + 2-Oxoglutarate <=> (S)-3-Methyl-2-oxopentanoic acid + L-Glutamate (R02199, EC 2.6.1.42). Catalysed by branched-chain amino acid aminotransferase: ilvE.

Leucine biosynthesis, 2-oxoisovalerate => 2-oxoisocaproate (module M00432, complete in this genome):
(1) 3-Methyl-2-oxobutanoic acid + Acetyl-CoA => alpha-Isopropylmalate. alpha-Isopropylmalate + CoA <=> Acetyl-CoA + 3-Methyl-2-oxobutanoic acid + H2O (R01213, EC 2.3.3.13). Catalysed by 2-isopropylmalate synthase: leuA (CTU_07070).
(2) alpha-Isopropylmalate <=> (2R,3S)-3-Isopropylmalate. alpha-Isopropylmalate <=> 2-Isopropylmaleate + H2O (R03968, EC 4.2.1.33). Catalysed by 3-isopropylmalate/(R)-2-methylmalate dehydratase large subunit: leuC (CTU_07050); 3-isopropylmalate/(R)-2-methylmalate dehydratase small subunit: leuD (CTU_07040). Then: (2R,3S)-3-Isopropylmalate <=> 2-Isopropylmaleate + H2O (R04001, EC 4.2.1.33). Catalysed by 3-isopropylmalate/(R)-2-methylmalate dehydratase large subunit: leuC; 3-isopropylmalate/(R)-2-methylmalate dehydratase small subunit: leuD.
(3) (2R,3S)-3-Isopropylmalate => 4-Methyl-2-oxopentanoate. (2R,3S)-3-Isopropylmalate + NAD+ <=> (2S)-2-Isopropyl-3-oxosuccinate + NADH + H+ (R04426, EC 1.1.1.85). Catalysed by 3-isopropylmalate dehydrogenase: leuB (CTU_07060). Then: 4-Methyl-2-oxopentanoate + CO2 <=> (2S)-2-Isopropyl-3-oxosuccinate (R01652). Non-enzymatic.

Isoleucine biosynthesis, pyruvate => 2-oxobutanoate (module M00535, partly present):
(1) Pyruvate => (R)-2-Methylmalate. Reaction R07399. No gene is listed for this step.
(2) (R)-2-Methylmalate => 2-Methylmaleate. (R)-2-Methylmalate <=> 2-Methylmaleate + H2O (R03896, EC 4.2.1.35). Catalysed by 3-isopropylmalate/(R)-2-methylmalate dehydratase large subunit: leuC; 3-isopropylmalate/(R)-2-methylmalate dehydratase small subunit: leuD.
(3) 2-Methylmaleate => D-erythro-3-Methylmalate. 2-Methylmaleate + H2O <=> D-erythro-3-Methylmalate (R03898, EC 4.2.1.35). Catalysed by 3-isopropylmalate/(R)-2-methylmalate dehydratase large subunit: leuC; 3-isopropylmalate/(R)-2-methylmalate dehydratase small subunit: leuD.
(4) D-erythro-3-Methylmalate => 2-Oxobutanoate. 2-Oxobutanoate + CO2 + NADH + H+ <=> D-erythro-3-Methylmalate + NAD+ (R00994, EC 1.1.1.85). Catalysed by 3-isopropylmalate dehydrogenase: leuB.

Further reactions:
  L-Threonine => 2-Oxobutanoate. L-Threonine <=> 2-Oxobutanoate + Ammonia (R00996, EC 4.3.1.19). Catalysed by threonine dehydratase: ilvA (CTU_02110).
  3-Methyl-2-oxobutanoic acid <=> L-Valine. L-Valine + Pyruvate <=> 3-Methyl-2-oxobutanoic acid + L-Alanine (R01215, EC 2.6.1.66). Catalysed by valine--pyruvate aminotransferase: avtA (CTU_40810); alanine-synthesizing transaminase: yfbQ (CTU_29160).
  L-Leucine <=> 4-Methyl-2-oxopentanoate. L-Leucine + 2-Oxoglutarate <=> 4-Methyl-2-oxopentanoate + L-Glutamate (R01090, EC 2.6.1.42). Catalysed by branched-chain amino acid aminotransferase: ilvE.

Modules complete in this genome:
  Valine/isoleucine biosynthesis, pyruvate => valine / 2-oxobutanoate => isoleucine (M00019)
  Isoleucine biosynthesis, threonine => 2-oxobutanoate => isoleucine (M00570)
  Leucine biosynthesis, 2-oxoisovalerate => 2-oxoisocaproate (M00432)
